Acidovorax temperans AA22
=========================

Carbohydrate-active enzymes of this genome, by CAZy family (locus or protein name [GenBank protein]).
Taxonomy ID: 80878
Lineage: cellular organisms; Bacteria; Pseudomonadati; Pseudomonadota; Betaproteobacteria; Burkholderiales; Comamonadaceae; Acidovorax
Glycoside Hydrolases (GH) in 16 proteins; GlycosylTransferases (GT) in 22 proteins; Polysaccharide Lyases (PL) in 1 proteins; Carbohydrate Esterases (CE) in 3 proteins; Carbohydrate-Binding Modules (CBM) in 4 proteins

GH3 (1): V8U23_05105 (NagZ) [WXG50374.1]
GH15 (1): V8U23_07150 [WXG50762.1]
GH23 (5): V8U23_15000 [WXG48811.1]; V8U23_15390 [WXG48878.1]; V8U23_05675 [WXG50479.1]; V8U23_14435 [WXG48713.1]; V8U23_07080 [WXG50749.1]
GH33 (1): V8U23_01865 [WXG49787.1]
GH73 (1): V8U23_12050 (FlgJ) [WXG48269.1]
GH102 (1): V8U23_10190 [WXG47923.1]
GH103 (2): V8U23_00475 [WXG49533.1]; V8U23_01675 (MltB) [WXG49752.1]
GH135 (1): V8U23_05910 [WXG50524.1]
GH166+CE21 (1): V8U23_05875 [WXG50517.1]
GH186 (1): V8U23_04885 [WXG50332.1]
GHnc (1): V8U23_17725 (MltG) [WXG49277.1]
GT2 (3): V8U23_06870 [WXG50709.1]; V8U23_04890 (MdoH) [WXG50333.1]; V8U23_06905 [WXG50715.1]
GT4 (5): V8U23_05900 (PelF) [WXG50522.1]; V8U23_15245 [WXG48852.1]; V8U23_08430 [WXG50994.1]; V8U23_05070 [WXG50367.1]; V8U23_05080 [WXG50369.1]
GT19 (1): V8U23_15115 (LpxB) [WXG48829.1]
GT20 (1): V8U23_07155 (OtsA) [WXG50763.1]
GT25 (1): V8U23_08425 [WXG50993.1]
GT28 (1): V8U23_06390 (MurG) [WXG50616.1]
GT30 (1): V8U23_17525 [WXG49242.1]
GT41 (1): V8U23_12190 [WXG48296.1]
GT51 (4): V8U23_13645 (MtgA) [WXG48564.1]; V8U23_13340 [WXG48506.1]; V8U23_18395 [WXG49400.1]; V8U23_05370 (PbpC) [WXG51202.1]
GT104 (1): V8U23_15455 (EarP) [WXG48890.1]
GT119 (2): V8U23_13685 (RodA) [WXG48572.1]; V8U23_06400 (FtsW) [WXG50618.1]
GTnc (1): V8U23_05085 (fragment) [WXG50370.1]
PL10 (1): V8U23_11340 [WXG48137.1]
CE4 (1): V8U23_02735 (PuuE) [WXG51180.1]
CE11 (1): V8U23_06355 (LpxC) [WXG50609.1]
CBM50 (4): V8U23_06950 (LysM) [WXG50724.1]; V8U23_10270 [WXG47937.1]; V8U23_14700 [WXG48762.1]; V8U23_03495 [WXG50084.1]